Amino acid metabolism > aspartate group amino acid biosynthesis
Glycine max, MapMan bin assignment (MapMan store resource 533)

Identifier: 4.2
Parent bin: Amino acid metabolism
Child terms with annotated genes: Amino acid metabolism > aspartate group amino acid biosynthesis > asparagine (16); Amino acid metabolism > aspartate group amino acid biosynthesis > aspartate-derived amino acids (92)

Amino acid metabolism > aspartate group amino acid biosynthesis > asparagine (16):
- AS1 (asparagine synthetase 1)
- AS2 (asparagine synthetase 2)
- ASP1 (L-asparaginase)
- glyma.20g016600
- LOC100786630 (serine--glyoxylate aminotransferase-like)
- LOC100788806 (asparagine synthetase [glutamine-hydrolyzing] 3)
- LOC100796941 (probable isoaspartyl peptidase/L-asparaginase 2)
- LOC100797022 (asparagine synthetase-like)
- LOC100798318 (asparagine synthetase [glutamine-hydrolyzing] 2)
- LOC100799400 (isoaspartyl peptidase/L-asparaginase-like)
- LOC100803038 (probable isoaspartyl peptidase/L-asparaginase 2)
- LOC100812187 (probable isoaspartyl peptidase/L-asparaginase 2-like)
- LOC100817195 (omega-amidase, chloroplastic)
- LOC547877 (asparagine synthetase)
- LOC732565 (serine glyoxylate aminotransferase 3)
- LOC732660 (asparagine synthetase [glutamine-hydrolyzing] 3)

Amino acid metabolism > aspartate group amino acid biosynthesis > aspartate-derived amino acids (92):
AHAS3, AK-HSDH, CGS1, CGS2, DHPS1, glyma.01g244200, glyma.03g156500, glyma.04g006000, glyma.06g283200, glyma.07g116400, glyma.07g116600, glyma.08g063000, glyma.08g063200, glyma.10g053600, glyma.15g178600, glyma.17g188000, glyma.18g002900, glyma.20g148700, LOC100306042, LOC100500302, LOC100500592, LOC100500632, LOC100527559, LOC100775369, LOC100775388,
LOC100776541, LOC100777207, LOC100778177, LOC100778723, LOC100779210, LOC100779419, LOC100779947, LOC100781016, LOC100782250, LOC100782644, LOC100783594, LOC100783934, LOC100784731, LOC100785544, LOC100786470, LOC100786832, LOC100788585, LOC100788930, LOC100789754, LOC100789879, LOC100790567, LOC100791677, LOC100792467, LOC100792482, LOC100793061,
LOC100794485, LOC100796209, LOC100798203, LOC100798328, LOC100799311, LOC100799921, LOC100800253, LOC100801405, LOC100802039, LOC100803204, LOC100805303, LOC100805860, LOC100806626, LOC100806689, LOC100807528, LOC100807564, LOC100807796, LOC100807833, LOC100807997, LOC100808736, LOC100809191, LOC100809499, LOC100810297, LOC100811127, LOC100811317,
LOC100812202, LOC100812265, LOC100812354, LOC100812492, LOC100812763, LOC100813292, LOC100814757, LOC100817732, LOC100818359, LOC100818776, LOC100819889, LOC102668480, LOC121173119, LOC547546, LOC547643, MMT1, MMT2
